A KEGG organism pathway
Organism: Cryobacterium arcticum (Prokaryotes > Bacteria > Actinomycetota > Cryobacterium)
Genes are placed on KEGG's reference pathway by orthology. The organism may not use every step.

## Reactions
* 3-Chloro-2-methyldienelactone => 3-Chloro-2-methylmaleylacetate. 3-Chloro-2-methyldienelactone + H2O <=> 3-Chloro-2-methylmaleylacetate (R09220, EC 3.1.1.45). Catalysed by carboxymethylenebutenolidase: PA27867_3061.
* 2-Chloro-5-methyl-cis-dienelactone => 2-Chloro-5-methylmaleylacetate. 2-Chloro-5-methyl-cis-dienelactone + H2O <=> 2-Chloro-5-methylmaleylacetate (R09222, EC 3.1.1.45). Catalysed by carboxymethylenebutenolidase: PA27867_3061.

The pathway described above: Toluene degradation - Cryobacterium arcticum
KEGG pathway cart00623
Class: Metabolism > Xenobiotics biodegradation and metabolism
